Folate biosynthesis in Haemophilus parahaemolyticus (metagenomic species pangenome msp_1801)
Subsystem of Gut microbiome atlas model msp_1801, a genome-scale metabolic model of Haemophilus parahaemolyticus (metagenomic species pangenome msp_1801). It holds 5 reactions.
The model file names no subsystems; reactions are grouped by the subsystem or pathway that their identifiers have in BiGG, VMH, KEGG or MetaCyc, so a group may be only a fragment of its pathway.

1. chorismate:L-glutamine aminotransferase, EC 2.6.1.85
   L-Glutamine + Chorismate → L-Glutamate + ADC  (cytosol)

2. Tetrahydrofolate:L-glutamate gamma-ligase (ADP-forming), EC 6.3.2.17
   ATP + L-Glutamate + Tetrahydrofolate → ADP + Phosphate + H+ + THF-L-glutamate  (cytosol)

3. 7,8-dihydropteroate:L-glutamate ligase (ADP-forming), EC 6.3.2.12, 6.3.2.17
   ATP + L-Glutamate + Dihydropteroate → ADP + Phosphate + H+ + Dihydrofolate  (cytosol)

4. 4-amino-4-deoxychorismate pyruvate-lyase, EC 4.1.3.38
   ADC → Pyruvate + H+ + ABEE  (cytosol)

5. Dihydroneopterin triphosphate pyrophosphatase, EC 3.6.1.-
   H2O + 7,8-Dihydroneopterin 3'-triphosphate → PPi + Dihydroneopterin phosphate  (cytosol)